A KEGG organism pathway
Organism: Planococcus rifietoensis (Prokaryotes > Bacteria > Bacilli > Planococcus)
The steps and any description are KEGG's general ones. This genome's genes are matched to them by orthology.

Genes
* AUC31_10035: transcription-repair coupling factor [K03723; EC 5.6.2.4]
* AUC31_04600: ABC-ATPase UvrA [K03701]
* AUC31_04605: excinuclease ABC subunit B [K03702]
* AUC31_03255: excinuclease ABC subunit C [K03703]
* AUC31_05385: ATP-dependent DNA helicase PcrA [K03657; EC 5.6.2.4]
* AUC31_13390: DNA helicase UvrD [K03657; EC 5.6.2.4]
* AUC31_03425: DNA polymerase I [K02335; EC 2.7.7.7]
* ligA (AUC31_05380): DNA ligase (NAD(+)) LigA [K01972; EC 6.5.1.2]

This pathway is Nucleotide excision repair - Planococcus rifietoensis.
KEGG pathway prt03420
Class: Genetic Information Processing > Replication and repair

Nucleotide excision repair (NER) is a mechanism to recognize and repair bulky DNA damage caused by compounds, environmental carcinogens, and exposure to UV-light. In humans hereditary defects in the NER pathway are linked to at least three diseases: xeroderma pigmentosum (XP), Cockayne syndrome (CS), and trichothiodystrophy (TTD). The repair of damaged DNA involves at least 30 polypeptides within two different sub-pathways of NER known as transcription-coupled repair (TCR-NER) and global genome repair (GGR-NER). TCR refers to the expedited repair of lesions located in the actively transcribed strand of genes by RNA polymerase II (RNAP II). In GGR-NER the first step of damage recognition involves XPC-hHR23B complex together with XPE complex (in prokaryotes, uvrAB complex). The following steps of GGR-NER and TCR-NER are similar.
